L-threonine biosynthesis in Pseudolactococcus piscium

Class: Amino-acid biosynthesis. Proteins placed by automatic annotation (unreviewed entries).

Sub-pathway: L-threonine from L-aspartate
Step 1 of 5: aspartate kinase (EC 2.7.2.4). Genes: RU86_GL001697 (A0A2A5S3S2)
  L-aspartate + ATP = 4-phospho-L-aspartate + ADP [RHEA:23776]
Step 2 of 5: aspartate-semialdehyde dehydrogenase (EC 1.2.1.11). Genes: asd (RU86_GL001391, A0A2A5RUR4)
  L-aspartate 4-semialdehyde + phosphate + NADP(+) = 4-phospho-L-aspartate + NADPH + H(+) [RHEA:24284]
Step 3 of 5: homoserine dehydrogenase (EC 1.1.1.3). Genes: RU86_GL000324 (A0A2A5RYZ8)
  L-homoserine + NADP(+) = L-aspartate 4-semialdehyde + NADPH + H(+) [RHEA:15761]
Step 4 of 5: homoserine kinase (EC 2.7.1.39). Genes: thrB (RU86_GL000323, A0A2A5RYN8)
  L-homoserine + ATP = O-phospho-L-homoserine + ADP + H(+) [RHEA:13985]
